One subsystem of Path2Models BMID000000140925, a genome-scale metabolic model of Desulfatibacillum alkenivorans (strain AK-01): 4 reactions and 7 genes.
The model assigns no subsystems; reactions are grouped by the KEGG pathway of their KEGG reaction, so a group may be only a fragment of its pathway. Arrows are two-way because the pipeline did not curate directions.

- 2-oxoglutarate + L-phenylalanine ⇌ keto-phenylpyruvate + L-glutamate in the intracellular. L-Phenylalanine:2-oxoglutarate aminotransferase (EC 2.6.1.1, 2.6.1.24, 2.6.1.42, 2.6.1.5, 2.6.1.57, 2.6.1.58, 2.6.1.60, 2.6.1.7, 2.6.1.9), encoded by Dalk_0177 or Dalk_0935 or Dalk_0567 or Dalk_3370 or MetaCyc_GHP2_573_MONOMER or MetaCyc_GHP2_3444_MONOMER.
- pyruvate + L-phenylalanine ⇌ keto-phenylpyruvate + L-alanine zwitterion in the intracellular. L-phenylalanine:pyruvate aminotransferase (EC 2.6.1.58), encoded by Dalk_0177 or Dalk_0567 or Dalk_0935 or Dalk_3370.
- H2O + L-lysinium(1+) + NAD(+) ⇌ H(+) + NADH(2-) + NH4(+) + allysine zwitterion in the intracellular. L-Lysine:NAD+ 6-oxidoreductase (deaminating) (EC 1.4.1.18), encoded by MetaCyc_GHP2_4581_MONOMER.
- H(+) + H2O + L-1-piperideine-6-carboxylate ⇌ allysine zwitterion in the intracellular. (S)-2-Amino-6-oxohexanoate hydro-lyase (spontaneous) (EC 1.4.1.18), no gene assigned.

Subsystem: Tropane, piperidine and pyridine alkaloid biosynthesis